Vesicle trafficking > endocytic trafficking > ESCRT-mediated sorting > ESCRT-III complex > associated component VPS46/CHMP1
Zea mays, MapMan bin assignment (MapMan store resource 537)

Identifier: 22.3.1.3.5
Parent bin: Vesicle trafficking > endocytic trafficking > ESCRT-mediated sorting > ESCRT-III complex

Genes assigned to this bin (1):
- LOC542116 (superal 1)
